NAD(+) biosynthesis in Helcococcus kunzii ATCC 51366

Class: Cofactor biosynthesis. Proteins placed by automatic annotation (unreviewed entries).

Sub-pathway: nicotinate D-ribonucleotide from nicotinate
Step 1 of 1: nicotinate phosphoribosyltransferase (EC 6.3.4.21). Genes: HMPREF9709_00031 (H3NL20)
  5-phospho-alpha-D-ribose 1-diphosphate + nicotinate + ATP + H2O = nicotinate beta-D-ribonucleotide + ADP + phosphate + diphosphate [RHEA:36163]

Sub-pathway: deamido-NAD(+) from nicotinate D-ribonucleotide
Step 1 of 1: nicotinate-nucleotide adenylyltransferase (EC 2.7.7.18). Genes: nadD (HMPREF9709_00667, H3NMV6)
  nicotinate beta-D-ribonucleotide + ATP + H(+) = deamido-NAD(+) + diphosphate [RHEA:22860]

Sub-pathway: NAD(+) from deamido-NAD(+) (L-Gln route)
Step 1 of 1: NAD(+) synthase (glutamine-hydrolyzing) (EC 6.3.5.1). Genes: HMPREF9709_00679 (H3NMW8)
  deamido-NAD(+) + L-glutamine + ATP + H2O = L-glutamate + AMP + diphosphate + NAD(+) + H(+) [RHEA:24384]
